Organism: Companilactobacillus alimentarius DSM 20249, genome GCF_002849895.1 (Bacilli); 6 of 8 orthologous groups of one pathway present.

- Zwf, Glucose-6-phosphate dehydrogenase (COG0364; EC 1.1.1.49): LA20249_RS00085 (WP_057739052.1, 479 aa)
- Pgl, 6-phosphogluconolactonase (COG0363; EC 3.1.1.31): LA20249_RS08240 (WP_057738898.1, 234 aa)
- Gnd, 6-phosphogluconate dehydrogenase (COG0362; EC 1.1.1.44): LA20249_RS04300 (WP_057740030.1, 474 aa)
- Rpe, Ribulose-5-phosphate 3-epimerase (COG0036; EC 5.1.3.1): LA20249_RS04050 (WP_057740122.1, 223 aa)
- RpiA, Ribose 5-phosphate isomerase A (COG0120; EC 5.3.1.6): LA20249_RS08540 (WP_057738100.1, 215 aa), LA20249_RS10970 (WP_057739107.1, 229 aa)
- TktA, Transketolase (COG0021; EC 2.2.1.1): LA20249_RS07830 (WP_057737346.1, 662 aa)
Not found in this genome: RpiB (COG0698), TalB (COG0176)

Pathway or system: Pentose phosphate pathway.
